Organism: Sinocyclocheilus grahami. Proteins placed by automatic annotation (unreviewed entries).

Sub-pathway: 5-amino-1-(5-phospho-D-ribosyl)imidazole from N(2)-formyl-N(1)-(5-phospho-D-ribosyl)glycinamide
Step 2 of 2: phosphoribosylformylglycinamidine cyclo-ligase (EC 6.3.3.1); phosphoribosylamine--glycine ligase (EC 6.3.4.13); phosphoribosylglycinamide formyltransferase 1 (EC 2.1.2.2). Genes: gart (A0A672P6E5)
  2-formamido-N(1)-(5-O-phospho-beta-D-ribosyl)acetamidine + ATP = 5-amino-1-(5-phospho-beta-D-ribosyl)imidazole + ADP + phosphate + H(+) [RHEA:23032]
  5-phospho-beta-D-ribosylamine + glycine + ATP = N(1)-(5-phospho-beta-D-ribosyl)glycinamide + ADP + phosphate + H(+) [RHEA:17453]
  N(1)-(5-phospho-beta-D-ribosyl)glycinamide + (6R)-10-formyltetrahydrofolate = N(2)-formyl-N(1)-(5-phospho-beta-D-ribosyl)glycinamide + (6S)-5,6,7,8-tetrahydrofolate + H(+) [RHEA:15053]

Sub-pathway: 5-amino-1-(5-phospho-D-ribosyl)imidazole-4-carboxamide from 5-amino-1-(5-phospho-D-ribosyl)imidazole-4-carboxylate
Step 2 of 2: adenylosuccinate lyase (EC 4.3.2.2). Genes: adsl (A0A672SE93)
  (2S)-2-[5-amino-1-(5-phospho-beta-D-ribosyl)imidazole-4-carboxamido]succinate = 5-amino-1-(5-phospho-beta-D-ribosyl)imidazole-4-carboxamide + fumarate [RHEA:23920]
  N(6)-(1,2-dicarboxyethyl)-AMP = fumarate + AMP [RHEA:16853]

Sub-pathway: IMP from 5-formamido-1-(5-phospho-D-ribosyl)imidazole-4-carboxamide
Step 1 of 1: IMP cyclohydrolase (EC 3.5.4.10); phosphoribosylaminoimidazolecarboxamide formyltransferase (EC 2.1.2.3). Genes: LOC107549437 (A0A672KD27), atic (A0A672S391)
  IMP + H2O = 5-formamido-1-(5-phospho-D-ribosyl)imidazole-4-carboxamide [RHEA:18445]
  (6R)-10-formyltetrahydrofolate + 5-amino-1-(5-phospho-beta-D-ribosyl)imidazole-4-carboxamide = 5-formamido-1-(5-phospho-D-ribosyl)imidazole-4-carboxamide + (6S)-5,6,7,8-tetrahydrofolate [RHEA:22192]
  10-formyldihydrofolate + 5-amino-1-(5-phospho-beta-D-ribosyl)imidazole-4-carboxamide = 5-formamido-1-(5-phospho-D-ribosyl)imidazole-4-carboxamide + 7,8-dihydrofolate [RHEA:59144]

Sub-pathway: N(1)-(5-phospho-D-ribosyl)glycinamide from 5-phospho-alpha-D-ribose 1-diphosphate
Step 1 of 2: amidophosphoribosyltransferase (EC 2.4.2.14). Genes: ppat (A0A672QQM3), LOC107555737 (A0A672RE34)
  5-phospho-beta-D-ribosylamine + L-glutamate + diphosphate = 5-phospho-alpha-D-ribose 1-diphosphate + L-glutamine + H2O [RHEA:14905]

Not placed at a step:
Other members. Genes: LOC107593806 (A0A672KM82), gart (A0A672P670), pfas (A0A672QFY9), paics (A0A672QPN8), LOC107555752 (A0A672RCM0)

Pathway: IMP biosynthesis via de novo pathway (purine metabolism) in Sinocyclocheilus grahami.
